(R)-pantothenate biosynthesis in Stappia taiwanensis

Class: Cofactor biosynthesis. Proteins placed by automatic annotation (unreviewed entries).

Sub-pathway: (R)-pantoate from 3-methyl-2-oxobutanoate
Step 1 of 2: 3-methyl-2-oxobutanoate hydroxymethyltransferase (EC 2.1.2.11). Genes: panB (H1W37_17480, A0A838XYC9)
  (6R)-5,10-methylene-5,6,7,8-tetrahydrofolate + 3-methyl-2-oxobutanoate + H2O = 2-dehydropantoate + (6S)-5,6,7,8-tetrahydrofolate [RHEA:11824]
Step 2 of 2: 2-dehydropantoate 2-reductase (EC 1.1.1.169). Genes: H1W37_13470 (A0A838XUG1)
  (R)-pantoate + NADP(+) = 2-dehydropantoate + NADPH + H(+) [RHEA:16233]

Sub-pathway: (R)-pantothenate from (R)-pantoate and beta-alanine
Step 1 of 1: pantoate--beta-alanine ligase (AMP-forming) (EC 6.3.2.1). Genes: panC (H1W37_03305, A0A838XPZ4)
  (R)-pantoate + beta-alanine + ATP = (R)-pantothenate + AMP + diphosphate + H(+) [RHEA:10912]
